Lipoprotein biosynthesis (diacylglyceryl transfer) in Leucobacter komagatae

Class: Protein modification. Proteins placed by automatic annotation (unreviewed entries).

Member: phosphatidylglycerol--prolipoprotein diacylglyceryl transferase (EC 2.5.1.145). Genes: lgt (FB468_0299, A0A542Y2Q6)
  L-cysteinyl-[prolipoprotein] + a 1,2-diacyl-sn-glycero-3-phospho-(1'-sn-glycerol) = an S-1,2-diacyl-sn-glyceryl-L-cysteinyl-[prolipoprotein] + sn-glycerol 1-phosphate + H(+) [RHEA:56712]
